# Amino acid metabolism > degradation > proline > delta-1-pyrroline-5-carboxylate dehydrogenase

Organism: Panicum hallii
Source: MapMan bin assignment (PLAZA 5.0)

Genes assigned to this bin (1):
- Pahal.3G199400

Identifier: 4.2.3.2
Parent bin: Amino acid metabolism > degradation > proline
